IMP biosynthesis via de novo pathway in Marinobacter guineae

Class: Purine metabolism. Proteins placed by automatic annotation (unreviewed entries).

Sub-pathway: IMP from 5-formamido-1-(5-phospho-D-ribosyl)imidazole-4-carboxamide
Step 1 of 1: IMP cyclohydrolase (EC 3.5.4.10); phosphoribosylaminoimidazolecarboxamide formyltransferase (EC 2.1.2.3). Genes: purH (CLH62_13765, A0A2G1VFD3)
  IMP + H2O = 5-formamido-1-(5-phospho-D-ribosyl)imidazole-4-carboxamide [RHEA:18445]
  (6R)-10-formyltetrahydrofolate + 5-amino-1-(5-phospho-beta-D-ribosyl)imidazole-4-carboxamide = 5-formamido-1-(5-phospho-D-ribosyl)imidazole-4-carboxamide + (6S)-5,6,7,8-tetrahydrofolate [RHEA:22192]

Sub-pathway: N(1)-(5-phospho-D-ribosyl)glycinamide from 5-phospho-alpha-D-ribose 1-diphosphate
Step 1 of 2: amidophosphoribosyltransferase (EC 2.4.2.14). Genes: purF (CLH62_01305, A0A2G1VIC8)
  5-phospho-beta-D-ribosylamine + L-glutamate + diphosphate = 5-phospho-alpha-D-ribose 1-diphosphate + L-glutamine + H2O [RHEA:14905]
Step 2 of 2: phosphoribosylamine--glycine ligase (EC 6.3.4.13). Genes: purD (CLH62_13760, A0A2G1VF50)
  5-phospho-beta-D-ribosylamine + glycine + ATP = N(1)-(5-phospho-beta-D-ribosyl)glycinamide + ADP + phosphate + H(+) [RHEA:17453]

Sub-pathway: N(2)-formyl-N(1)-(5-phospho-D-ribosyl)glycinamide from N(1)-(5-phospho-D-ribosyl)glycinamide (10-formyl THF route)
Step 1 of 1: phosphoribosylglycinamide formyltransferase 1 (EC 2.1.2.2). Genes: purN (CLH62_19840, A0A2G1VB14)
  N(1)-(5-phospho-beta-D-ribosyl)glycinamide + (6R)-10-formyltetrahydrofolate = N(2)-formyl-N(1)-(5-phospho-beta-D-ribosyl)glycinamide + (6S)-5,6,7,8-tetrahydrofolate + H(+) [RHEA:15053]

Sub-pathway: N(2)-formyl-N(1)-(5-phospho-D-ribosyl)glycinamide from N(1)-(5-phospho-D-ribosyl)glycinamide (formate route)
Step 1 of 1: phosphoribosylglycinamide formyltransferase 2 (EC 6.3.1.21). Genes: purT (CLH62_14355, A0A2G1VDD4)
  N(1)-(5-phospho-beta-D-ribosyl)glycinamide + formate + ATP = N(2)-formyl-N(1)-(5-phospho-beta-D-ribosyl)glycinamide + ADP + phosphate + H(+) [RHEA:24829]

Sub-pathway: 5-amino-1-(5-phospho-D-ribosyl)imidazole from N(2)-formyl-N(1)-(5-phospho-D-ribosyl)glycinamide
Step 1 of 2: phosphoribosylformylglycinamidine synthase (EC 6.3.5.3). Genes: purL (CLH62_14410, A0A2G1VDC2)
  N(2)-formyl-N(1)-(5-phospho-beta-D-ribosyl)glycinamide + L-glutamine + ATP + H2O = 2-formamido-N(1)-(5-O-phospho-beta-D-ribosyl)acetamidine + L-glutamate + ADP + phosphate + H(+) [RHEA:17129]
Step 2 of 2: phosphoribosylformylglycinamidine cyclo-ligase (EC 6.3.3.1). Genes: purM (CLH62_19835, A0A2G1VAT6)
  2-formamido-N(1)-(5-O-phospho-beta-D-ribosyl)acetamidine + ATP = 5-amino-1-(5-phospho-beta-D-ribosyl)imidazole + ADP + phosphate + H(+) [RHEA:23032]

Sub-pathway: 5-amino-1-(5-phospho-D-ribosyl)imidazole-4-carboxylate from 5-amino-1-(5-phospho-D-ribosyl)imidazole (N5-CAIR route)
Step 1 of 2: 5-(carboxyamino)imidazole ribonucleotide synthase (EC 6.3.4.18). Genes: purK (CLH62_03855, A0A2G1VJ05)
  5-amino-1-(5-phospho-beta-D-ribosyl)imidazole + hydrogencarbonate + ATP = 5-carboxyamino-1-(5-phospho-D-ribosyl)imidazole + ADP + phosphate + 2 H(+) [RHEA:19317]
Step 2 of 2: 5-(carboxyamino)imidazole ribonucleotide mutase (EC 5.4.99.18). Genes: purE (CLH62_03850, A0A2G1VIX1)
  5-carboxyamino-1-(5-phospho-D-ribosyl)imidazole + H(+) = 5-amino-1-(5-phospho-D-ribosyl)imidazole-4-carboxylate [RHEA:13193]

Sub-pathway: 5-amino-1-(5-phospho-D-ribosyl)imidazole-4-carboxamide from 5-amino-1-(5-phospho-D-ribosyl)imidazole-4-carboxylate
Step 1 of 2: phosphoribosylaminoimidazolesuccinocarboxamide synthase (EC 6.3.2.6). Genes: purC (CLH62_02055, A0A2G1VI62)
  5-amino-1-(5-phospho-D-ribosyl)imidazole-4-carboxylate + L-aspartate + ATP = (2S)-2-[5-amino-1-(5-phospho-beta-D-ribosyl)imidazole-4-carboxamido]succinate + ADP + phosphate + 2 H(+) [RHEA:22628]
Step 2 of 2: adenylosuccinate lyase (EC 4.3.2.2). Genes: CLH62_02390 (A0A2G1VI59)
  N(6)-(1,2-dicarboxyethyl)-AMP = fumarate + AMP [RHEA:16853]
  (2S)-2-[5-amino-1-(5-phospho-beta-D-ribosyl)imidazole-4-carboxamido]succinate = 5-amino-1-(5-phospho-beta-D-ribosyl)imidazole-4-carboxamide + fumarate [RHEA:23920]

Sub-pathway: formate from 10-formyl-5,6,7,8-tetrahydrofolate
Step 1 of 1: formyltetrahydrofolate deformylase (EC 3.5.1.10). Genes: purU (CLH62_17670, A0A2G1VB23)
  (6R)-10-formyltetrahydrofolate + H2O = (6S)-5,6,7,8-tetrahydrofolate + formate + H(+) [RHEA:19833]
